Late-Onset Carnitine Palmitoyltransferase II Deficiency
Mus musculus, Rat Genome Database disease ontology annotations

Identifier: DOID:9007623
Synonyms: Carnitine Palmitoyltransferase II Deficiency, Adult-Onset; Carnitine Palmitoyltransferase II Deficiency, Myopathic; CARNITINE PALMITOYL TRANSFERASE II DEFICIENCY, MYOPATHIC FORM; CARNITINE PALMITOYLTRANSFERASE II DEFICIENCY, MYOPATHIC, STRESS-INDUCED; late-onset CPT2 deficiency; myopathic CPT II deficiency
Parent terms: is a carnitine palmitoyltransferase II deficiency; is a muscular disease; is a mitochondrial metabolism disease
Evidence codes: ISO sequence orthology

Genes annotated directly (1):
- Cpt2 (carnitine palmitoyltransferase 2): ISO from CTD; ISO from OMIM; ISO from ClinVar PMID:10090476
